Nitrate reduction (assimilation) in Colletotrichum musicola

Class: Nitrogen metabolism. Proteins placed by automatic annotation (unreviewed entries).

Member: nitrite reductase [NAD(P)H] (EC 1.7.1.4); nitrite reductase (NADH) (EC 1.7.1.15). Genes: CMUS01_09492 (A0A8H6NB35)
  NH4(+) + 3 NAD(+) + 2 H2O = nitrite + 3 NADH + 5 H(+) [RHEA:24628]
  NH4(+) + 3 NADP(+) + 2 H2O = nitrite + 3 NADPH + 5 H(+) [RHEA:24632]
